Organism: Parafrankia soli. Proteins placed by automatic annotation (unreviewed entries).

Sub-pathway: acetyl-CoA from acetate
Step 1 of 2: acetate kinase (EC 2.7.2.1). Genes: ackA (BBK14_26670, A0A1S1PJH3)
  acetate + ATP = acetyl phosphate + ADP [RHEA:11352]

Pathway: acetyl-CoA biosynthesis (metabolic intermediate biosynthesis) in Parafrankia soli.
